Organism: Aureibacillus halotolerans. Proteins placed by automatic annotation (unreviewed entries).

Member: phosphatidylglycerol--prolipoprotein diacylglyceryl transferase (EC 2.5.1.145). Genes: lgt (EV213_11556, A0A4R6TXB7)
  L-cysteinyl-[prolipoprotein] + a 1,2-diacyl-sn-glycero-3-phospho-(1'-sn-glycerol) = an S-1,2-diacyl-sn-glyceryl-L-cysteinyl-[prolipoprotein] + sn-glycerol 1-phosphate + H(+) [RHEA:56712]

Pathway: lipoprotein biosynthesis (diacylglyceryl transfer) (protein modification) in Aureibacillus halotolerans.
